Organism: Flavobacterium supellecticarium. Proteins placed by automatic annotation (unreviewed entries).

Sub-pathway: protoheme from protoporphyrin-IX
Step 1 of 1: protoporphyrin ferrochelatase (EC 4.98.1.1); coproporphyrin ferrochelatase (EC 4.99.1.9). Genes: hemH (E6C50_12255, A0A4S3ZV79)
  heme b + 2 H(+) = protoporphyrin IX + Fe(2+) [RHEA:22584]
  Fe-coproporphyrin III + 2 H(+) = coproporphyrin III + Fe(2+) [RHEA:49572]

Pathway: protoheme biosynthesis (porphyrin-containing compound metabolism) in Flavobacterium supellecticarium.
